Protein neddylation in Eutypa lata UCREL1

Class: Protein modification. Proteins placed by automatic annotation (unreviewed entries).

Other members. Genes: UCREL1_6740 (M7SP90), UCREL1_9848 (M7T983)
